Vitamins and Cofactor Biosynthesis in Chryseobacterium gregarium DSM 19109
Subsystem of EMBL GEMs Chryseobacterium gregarium DSM 19109, a genome-scale metabolic model of Chryseobacterium gregarium DSM 19109. It holds 6 reactions and 4 genes.
The model file names no subsystems; reactions are grouped by the subsystem or pathway that their identifiers have in BiGG, VMH, KEGG or MetaCyc, so a group may be only a fragment of its pathway.

reaction | equation | compartment | EC | gene rule | PMID
ACPS: Acyl Carrier Protein Synthase | CoA + H2O → 2 H+ + Pantetheine 4'-phosphate + Adenosine 3',5'-bisphosphate | cytosol | 3.6.1.- | WP_027388563.1 | -
CPPPGOAN2: Oxygen Independent coproporphyrinogen-III oxidase | 2 S-Adenosyl-L-methionine + Coproporphyrinogen III + 2 NADPH + 2 Ferredoxin (oxidized form 4:2) → 2 CO2 + 2 5'-Deoxyadenosine + 2 H+ + 2 L-Methionine + 2 NADP+ + Protoporphyrinogen IX + 2 Ferredoxin (reduced form 4:2) | cytosol | - | WP_081411652.1 | -
HMPK2: Hydroxymethylpyrimidine kinase (CTP) | 4-Amino-5-hydroxymethyl-2-methylpyrimidine + CTP → 4-Amino-2-methyl-5-phosphomethylpyrimidine + CDP + H+ | cytosol | - | WP_027387804.1 | -
HMPK3: Hydroxymethylpyrimidine kinase (UTP) | 4-Amino-5-hydroxymethyl-2-methylpyrimidine + UTP → 4-Amino-2-methyl-5-phosphomethylpyrimidine + H+ + UDP | cytosol | - | WP_027387804.1 | -
HMPK4: Hydroxymethylpyrimidine kinase (GTP) | 4-Amino-5-hydroxymethyl-2-methylpyrimidine + GTP → 4-Amino-2-methyl-5-phosphomethylpyrimidine + GDP + H+ | cytosol | - | WP_027387804.1 | -
PPNCL: Phosphopantothenate-cysteine ligase | D-4'-Phosphopantothenate + CTP + L-Cysteine → N-((R)-4-Phosphopantothenoyl)-L-cysteine + CDP + H+ + Phosphate | cytosol | 6.3.2.5 | WP_027388355.1 | -